MapMan bin: Protein biosynthesis > organelle machinery > mitochondrial ribosome > mitochondrial ribosome-associated proteins > regulatory protein (PPR336)
Species: Schrenkiella parvula
Database: MapMan bin assignment (PLAZA 5.0)
Identifier: 17.7.1.3.2
Parent bin: Protein biosynthesis > organelle machinery > mitochondrial ribosome > mitochondrial ribosome-associated proteins

Genes assigned to this bin (2):
- Sp1g10240
- Sp2g02670
